Organism: Mus musculus (translated from human by orthology)
Evidence: text mining, prediction, high-throughput screens or automatic expansion of pathway diagrams; not curated as such by hand

Text-mined or predicted regulation:
Atm (Serine-protein kinase ATM) acts on [this gene product] [NetworKIN; PMID 17570479]
Prkdc (DNA-dependent protein kinase catalytic subunit) acts on [this gene product] [NetworKIN; PMID 17570479]
Transcription factors without a cited paper, each regulates transcription of [this gene product]: Arid2, Cebpz, Etv1, Gabpa, Irf3, Klf1, Klf13, Klf5, Mxi1, Sp2, Stat5b, Tbp, Tfdp1, Usf2, Zbtb11, Zfx, Zhx1, Znf318 [ReMap, DoRothEA confidence D]; Ctcf, Ets1, Fos, Foxp1, Gata3, Mitf, Spi1, Stat1, Tal1, Tp53 [PAZAR, DoRothEA confidence D]; E2f1, E2f4 [PAZAR, ReMap, DoRothEA confidence B]; Hnf4a [ENCODE-distal, PAZAR, DoRothEA confidence D]; Hnf4g [ENCODE-distal]; Nfya [ENCODE-proximal, HOCOMOCO, ReMap, DoRothEA confidence C]; Nfyb [ENCODE-proximal, ReMap, DoRothEA confidence D]; Usf1 [ENCODE-proximal]

Target: Anapc5
Identifier: Q8BTZ4
Protein name: Anaphase-promoting complex subunit 5